Pathway: Pentose and glucuronate interconversions - Aspergillus flavus
KEGG pathway afv00040
Organism: Aspergillus flavus (Eukaryotes > Fungi > Ascomycetes > Eurotiomycetes)
Projected from a reference pathway through KEGG orthologs, so not all of it need apply to this organism.
Class: Metabolism > Carbohydrate metabolism

Galacturonate degradation, fungi, galacturonate => glycerol (module M00630, complete in this genome)
1) D-Galacturonate => L-Galactonate. L-Galactonate + NADP+ <=> D-Galacturonate + NADPH + H+ (R07676, EC 1.1.1.365, 1.1.1.-). Catalysed by D-galacturonate reductase: AFLA_000930; D-galacturonate reductase: AFLA_008017. Alternatively: L-Galactonate + NAD+ <=> D-Galacturonate + NADH + H+ (R10565, EC 1.1.1.-). Catalysed by D-galacturonate reductase: AFLA_000930.
2) L-Galactonate => 2-Dehydro-3-deoxy-L-galactonate. L-Galactonate <=> 2-Dehydro-3-deoxy-L-galactonate + H2O (R10532, EC 4.2.1.146). Catalysed by L-galactonate dehydratase: AFLA_008058.
3) 2-Dehydro-3-deoxy-L-galactonate => L-Glyceraldehyde. 2-Dehydro-3-deoxy-L-galactonate <=> Pyruvate + L-Glyceraldehyde (R10550, EC 4.1.2.54). Catalysed by L-threo-3-deoxy-hexylosonate aldolase: AFLA_000931.
4) L-Glyceraldehyde => Glycerol. L-Glyceraldehyde + NADPH + H+ <=> Glycerol + NADP+ (R10563, EC 1.1.1.372). Catalysed by L-glyceraldehyde reductase: AFLA_006624.

Pectin degradation (module M00081, complete in this genome)
1) Pectin => Pectate. Pectin + n H2O <=> n Methanol + Pectate (R02362, EC 3.1.1.11). Catalysed by pectinesterase: AFLA_000169, AFLA_002462, AFLA_011462.
2) Pectate => Digalacturonate. Pectate + H2O <=> Digalacturonate + Pectate (R02360, EC 3.2.1.15). Catalysed by polygalacturonase: AFLA_002973, AFLA_006526, AFLA_006751.
3) Digalacturonate => D-Galacturonate. Digalacturonate + H2O <=> 2 D-Galacturonate (R07413, EC 3.2.1.67). Catalysed by galacturan 1,4-alpha-galacturonidase: AFLA_005505, AFLA_009905, AFLA_010895, AFLA_014255.

Glucuronate pathway (uronate pathway) (module M00014, partly present)
1) UDP-glucose <=> UDP-glucuronate. UDP-glucose + H2O + 2 NAD+ <=> UDP-glucuronate + 2 NADH + 2 H+ (R00286, EC 1.1.1.22). Catalysed by UDPglucose 6-dehydrogenase: AFLA_003793, AFLA_012681, AFLA_013605.
2) UDP-glucuronate <=> beta-D-Glucuronoside. Reaction R01383. No gene is listed for this step.
3) beta-D-Glucuronoside => D-Glucuronate. H2O + beta-D-Glucuronoside <=> D-Glucuronate + Alcohol (R01478, EC 3.2.1.31). Catalysed by beta-glucuronidase: AFLA_012261.
4) D-Glucuronate <=> L-Gulonate. L-Gulonate + NADP+ <=> D-Glucuronate + NADPH + H+ (R01481, EC 1.1.1.2). Catalysed by alcohol dehydrogenase (NADP+): AFLA_000932, AFLA_002586, AFLA_004181, AFLA_006805, AFLA_009058, AFLA_014162.
5) L-Gulonate <=> 3-Dehydro-L-gulonate. Reaction R02640. No gene is listed for this step.
6) 3-Dehydro-L-gulonate <=> L-Xylulose. 3-Dehydro-L-gulonate <=> L-Xylulose + CO2 (R01905, EC 4.1.1.34). Catalysed by dehydro-L-gulonate decarboxylase: AFLA_008457.
7) L-Xylulose <=> Xylitol. Xylitol + NADP+ <=> L-Xylulose + NADPH + H+ (R01904, EC 1.1.1.10). Catalysed by L-xylulose reductase: AFLA_008904; L-xylulose reductase: AFLA_010099, AFLA_013316.
8) Xylitol <=> D-Xylulose. Xylitol + NAD+ <=> D-Xylulose + NADH + H+ (R01896, EC 1.1.1.14, 1.1.1.9). Catalysed by L-iditol 2-dehydrogenase: AFLA_007763, AFLA_010011; D-xylulose reductase: AFLA_004927, AFLA_009114, AFLA_009974, AFLA_009999.
9) D-Xylulose <=> D-Xylulose 5-phosphate. ATP + D-Xylulose <=> ADP + D-Xylulose 5-phosphate (R01639, EC 2.7.1.17). Catalysed by xylulokinase: AFLA_010048.

Further reactions
  D-Glucose 1-phosphate => UDP-glucose. UTP + D-Glucose 1-phosphate <=> Diphosphate + UDP-glucose (R00289, EC 2.7.7.9). Catalysed by UTP--glucose-1-phosphate uridylyltransferase: AFLA_009042.
  Xylitol <=> D-Xylose. Xylitol + NADP+ <=> D-Xylose + NADPH + H+ (R01431, EC 1.1.1.307, 1.1.1.431). Catalysed by D-xylose reductase: AFLA_000817; D-xylose/L-arabinose reductase (NADPH): AFLA_004930, AFLA_013173.
  D-Xylonate <=> 2-Dehydro-3-deoxy-D-xylonate. D-Xylonate <=> 2-Dehydro-3-deoxy-D-xylonate + H2O (R02429, EC 4.2.1.82). Catalysed by xylonate dehydratase: AFLA_011680.
  D-Xylose => D-Xylonolactone. D-Xylose + NADP+ <=> D-Xylonolactone + NADPH + H+ (R01430, EC 1.1.1.179). Catalysed by D-xylose 1-dehydrogenase (NADP+, D-xylono-1,5-lactone-forming): AFLA_002727, AFLA_010407.
  D-Xylose => Xylitol. Xylitol + NAD+ <=> D-Xylose + NADH + H+ (R09477, EC 1.1.1.307, 1.1.1.430). Catalysed by D-xylose reductase: AFLA_000817.
  Pectate => D-Galacturonate. Pectate + H2O <=> D-Galacturonate + Pectate (R01982, EC 3.2.1.15, 3.2.1.67). Catalysed by polygalacturonase: AFLA_002973, AFLA_006526, AFLA_006751; galacturan 1,4-alpha-galacturonidase: AFLA_005505, AFLA_009905, AFLA_010895, AFLA_014255.
  Pectate => 4-(4-Deoxy-alpha-D-gluc-4-enuronosyl)-D-galacturonate. Pectate <=> 4-(4-Deoxy-alpha-D-gluc-4-enuronosyl)-D-galacturonate + Pectate (R02361, EC 4.2.2.2). Catalysed by pectate lyase: AFLA_004825, AFLA_008075; pectate lyase: AFLA_003265, AFLA_008988, AFLA_014206.
  2-Dehydro-3-deoxy-D-gluconate <=> (4S)-4,6-Dihydroxy-2,5-dioxohexanoate. 2-Dehydro-3-deoxy-D-gluconate + NAD+ <=> (4S)-4,6-Dihydroxy-2,5-dioxohexanoate + NADH + H+ (R01542, EC 1.1.1.127). Catalysed by 2-dehydro-3-deoxy-D-gluconate 5-dehydrogenase: AFLA_001412, AFLA_007766.
  D-Ribulose 5-phosphate <=> D-Xylulose 5-phosphate (R01529, EC 5.1.3.1). Catalysed by ribulose-phosphate 3-epimerase: AFLA_002019.
  D-Ribulose <=> D-Ribulose 5-phosphate. ATP + D-Ribulose <=> ADP + D-Ribulose 5-phosphate (R01526, EC 2.7.1.47). Catalysed by D-ribulokinase: AFLA_010000, AFLA_013007.
  L-Arabitol <=> L-Arabinose. L-Arabitol + NAD+ <=> L-Arabinose + NADH + H+ (R01758, EC 1.1.1.-). Catalysed by L-arabinose reductase: AFLA_007092, AFLA_011335.
  L-Arabitol <=> L-Arabinose. L-Arabitol + NADP+ <=> L-Arabinose + NADPH + H+ (R01759, EC 1.1.1.-). Catalysed by D-xylose/L-arabinose reductase (NADPH): AFLA_004930, AFLA_013173.
  L-Arabitol <=> L-Xylulose. L-Arabitol + NAD+ <=> L-Xylulose + NADH + H+ (R01903, EC 1.1.1.12). Catalysed by L-arabinitol 4-dehydrogenase: AFLA_003906, AFLA_006694, AFLA_010795.
  D-Arabitol <=> D-Xylulose. D-Arabitol + NADP+ <=> D-Xylulose + NADPH + H+ (R07143, EC 1.1.1.287). Catalysed by D-arabinitol dehydrogenase (NADP+): AFLA_000788.
  D-Arabitol <=> D-Ribulose. D-Arabitol + NADP+ <=> D-Ribulose + NADPH + H+ (R07144, EC 1.1.1.287). Catalysed by D-arabinitol dehydrogenase (NADP+): AFLA_000788.

Modules complete in this genome
  Galacturonate degradation, fungi, galacturonate => glycerol (M00630)
  Pectin degradation (M00081)
